Molybdopterin biosynthesis in Actinacidiphila rubida

Class: Cofactor biosynthesis. Proteins placed by automatic annotation (unreviewed entries).

Member: molybdopterin molybdotransferase (EC 2.10.1.1). Genes: SAMN05216267_1001247 (A0A1H8DSY6), SAMN05216267_1005170 (A0A1H8GLU9)
  adenylyl-molybdopterin + molybdate = Mo-molybdopterin + AMP + H(+) [RHEA:35047]
Member: GTP 3',8-cyclase (EC 4.1.99.22). Genes: moaA (SAMN05216267_104033, A0A1H8S9R4)
  GTP + AH2 + S-adenosyl-L-methionine = (8S)-3',8-cyclo-7,8-dihydroguanosine 5'-triphosphate + 5'-deoxyadenosine + L-methionine + A + H(+) [RHEA:49576]
Member: cyclic pyranopterin monophosphate synthase (EC 4.6.1.17). Genes: moaC (SAMN05216267_1001248, A0A1H8DSY1)
  (8S)-3',8-cyclo-7,8-dihydroguanosine 5'-triphosphate = cyclic pyranopterin phosphate + diphosphate [RHEA:49580]
Other members. Genes: SAMN05216267_1001249 (A0A1H8DS64)
